Organism: Anaeromicrobium sediminis. Proteins placed by automatic annotation (unreviewed entries).

Sub-pathway: L-homoserine from L-aspartate
Step 1 of 3: aspartate kinase (EC 2.7.2.4). Genes: CCE28_21200 (A0A267M9B2), CCE28_18505 (A0A267MDH8), CCE28_01955 (A0A267MNN8)
  L-aspartate + ATP = 4-phospho-L-aspartate + ADP [RHEA:23776]
Step 2 of 3: aspartate-semialdehyde dehydrogenase (EC 1.2.1.11). Genes: asd (CCE28_09585, A0A267MKK8)
  L-aspartate 4-semialdehyde + phosphate + NADP(+) = 4-phospho-L-aspartate + NADPH + H(+) [RHEA:24284]
Step 3 of 3: homoserine dehydrogenase (EC 1.1.1.3). Genes: CCE28_21205 (A0A267MBD1), CCE28_11380 (A0A267MI71)
  L-homoserine + NADP(+) = L-aspartate 4-semialdehyde + NADPH + H(+) [RHEA:15761]

Sub-pathway: L-methionine from L-homocysteine (MetH route)
Step 1 of 1: methionine synthase (EC 2.1.1.13). Genes: CCE28_17325 (A0A267MEX7)
  (6S)-5-methyl-5,6,7,8-tetrahydrofolate + L-homocysteine = (6S)-5,6,7,8-tetrahydrofolate + L-methionine [RHEA:11172]

Sub-pathway: O-acetyl-L-homoserine from L-homoserine
Step 1 of 1: homoserine O-acetyltransferase (EC 2.3.1.31). Genes: metAA (CCE28_19090, A0A267MDE3)
  L-homoserine + acetyl-CoA = O-acetyl-L-homoserine + CoA [RHEA:13701]

Pathway: L-methionine biosynthesis via de novo pathway (amino-acid biosynthesis) in Anaeromicrobium sediminis.
